L-lysine biosynthesis via DAP pathway in Franzmannia pantelleriensis

Class: Amino-acid biosynthesis. Proteins placed by automatic annotation (unreviewed entries).

Sub-pathway: (S)-tetrahydrodipicolinate from L-aspartate
Step 1 of 4: aspartate kinase (EC 2.7.2.4). Genes: SAMN05192555_10959 (A0A1G9QA60), SAMN05192555_11375 (A0A1G9TC14)
  L-aspartate + ATP = 4-phospho-L-aspartate + ADP [RHEA:23776]
Step 2 of 4: aspartate-semialdehyde dehydrogenase (EC 1.2.1.11). Genes: asd (SAMN05192555_1172, A0A1G9V358)
  L-aspartate 4-semialdehyde + phosphate + NADP(+) = 4-phospho-L-aspartate + NADPH + H(+) [RHEA:24284]
Step 3 of 4: 4-hydroxy-tetrahydrodipicolinate synthase (EC 4.3.3.7). Genes: dapA (SAMN05192555_108102, A0A1G9PHS1)
  L-aspartate 4-semialdehyde + pyruvate = (2S,4S)-4-hydroxy-2,3,4,5-tetrahydrodipicolinate + H2O + H(+) [RHEA:34171]
Step 4 of 4: 4-hydroxy-tetrahydrodipicolinate reductase (EC 1.17.1.8). Genes: dapB (SAMN05192555_113102, A0A1G9TET2)
  (S)-2,3,4,5-tetrahydrodipicolinate + NADP(+) + H2O = (2S,4S)-4-hydroxy-2,3,4,5-tetrahydrodipicolinate + NADPH + H(+) [RHEA:35331]
  (S)-2,3,4,5-tetrahydrodipicolinate + NAD(+) + H2O = (2S,4S)-4-hydroxy-2,3,4,5-tetrahydrodipicolinate + NADH + H(+) [RHEA:35323]

Sub-pathway: LL-2,6-diaminopimelate from (S)-tetrahydrodipicolinate (succinylase route)
Step 1 of 3: 2,3,4,5-tetrahydropyridine-2,6-dicarboxylate N-succinyltransferase (EC 2.3.1.117). Genes: dapD (SAMN05192555_109131, A0A1G9QIM6)
  (S)-2,3,4,5-tetrahydrodipicolinate + succinyl-CoA + H2O = (S)-2-succinylamino-6-oxoheptanedioate + CoA [RHEA:17325]
Step 3 of 3: succinyl-diaminopimelate desuccinylase (EC 3.5.1.18). Genes: dapE (SAMN05192555_109132, A0A1G9QJE0)
  N-succinyl-(2S,6S)-2,6-diaminopimelate + H2O = (2S,6S)-2,6-diaminopimelate + succinate [RHEA:22608]

Sub-pathway: DL-2,6-diaminopimelate from LL-2,6-diaminopimelate
Step 1 of 1: diaminopimelate epimerase (EC 5.1.1.7). Genes: dapF (SAMN05192555_11360, A0A1G9T9T4)
  (2S,6S)-2,6-diaminopimelate = meso-2,6-diaminopimelate [RHEA:15393]

Sub-pathway: L-lysine from DL-2,6-diaminopimelate
Step 1 of 1: diaminopimelate decarboxylase (EC 4.1.1.20). Genes: lysA (SAMN05192555_11361, A0A1G9TAB1)
  meso-2,6-diaminopimelate + H(+) = L-lysine + CO2 [RHEA:15101]
